Pathway: Novobiocin biosynthesis - Pseudomonas xantholysinigenes
KEGG pathway pxn00401
Organism: Pseudomonas xantholysinigenes (Prokaryotes > Bacteria > other Gammaproteobacteria > Pseudomonas)
Derived from the reference map by orthology, which does not show that the pathway is active here.
Class: Metabolism > Biosynthesis of other secondary metabolites

Reactions:
L-Tyrosine <=> 3-(4-Hydroxyphenyl)pyruvate. L-Tyrosine + 2-Oxoglutarate <=> 3-(4-Hydroxyphenyl)pyruvate + L-Glutamate (R00734, EC 2.6.1.1, 2.6.1.57, 2.6.1.9). Catalysed by aspartate aminotransferase: HU772_017545; histidinol-phosphate aminotransferase: hisC (HU772_019970); aromatic-amino-acid transaminase: HU772_007615, HU772_014405.
Prephenate => 3-(4-Hydroxyphenyl)pyruvate. Prephenate + NAD+ <=> 3-(4-Hydroxyphenyl)pyruvate + CO2 + NADH + H+ (R01728, EC 1.3.1.12). Catalysed by cyclohexadieny/prephenate dehydrogenase / 3-phosphoshikimate 1-carboxyvinyltransferase: HU772_006795.

Compounds on the reference map, across all species:
L-Tyrosine; L-Proline; Prephenate; 3-(4-Hydroxyphenyl)pyruvate; Coumermycin A1; Novobiocin; Clorobiocin; 3-Dimethylallyl-4-hydroxyphenylpyruvate; 3-Dimethylallyl-4-hydroxymandelic acid; 3-Dimethylallyl-4-hydroxybenzoate; 3-Dimethylallyl-4-hydroxybenzaldehyde; 3-Dimethylallyl-beta-hydroxy-L-tyrosyl-[pcp]; L-Tyrosyl-[pcp]; beta-Hydroxy-L-tyrosyl-[pcp]; beta-Keto-L-tyrosyl-[pcp]; 2-Hydroxy-beta-keto-L-tyrosyl-[pcp]; 3-Amino-4,7-dihydroxycoumarin; 3-Amino-4,7-dihydroxy-8-chlorocoumarin; L-Prolyl-[pcp]; Chlorobiocic acid; Novclobiocin 105; Novclobiocin 104; Novobiocic acid; Demethyldecarbamoylnovobiocin; Decarbamoylnovobiocin; 3-Methylpyrrole-2,4-dicarboxylic acid; Coumermic acid; Coumermycin D; dTDP-5-dimethyl-L-lyxose; Pyrrole-2-carbonyl-[pcp]; 8-Demethylnovobiocic acid; 5-[[(4,7-Dihydroxy-2-oxo-2H-1-benzopyran-3-yl)amino]carbonyl]-4-methyl-1H-pyrrole-3-carboxylate

Related pathways:
Arginine and proline metabolism; Phenylalanine, tyrosine and tryptophan biosynthesis; Polyketide sugar unit biosynthesis
